# Glutathione metabolism - Nocardia arthritidis
KEGG pathway nah00480
Organism: Nocardia arthritidis (Prokaryotes > Bacteria > Actinomycetota > Nocardia)
Genes are placed on KEGG's reference pathway by orthology. The organism may not use every step.
Only part of this genome's gene assignments is listed here.
Class: Metabolism > Metabolism of other amino acids

Reactions:
- L-Glutamate => gamma-L-Glutamyl-L-cysteine. ATP + L-Glutamate + L-Cysteine <=> ADP + Orthophosphate + gamma-L-Glutamyl-L-cysteine (R00894, EC 6.3.2.2). Catalysed by glutamate---cysteine ligase: egtA (F5544_39505); glutamate---cysteine ligase / carboxylate-amine ligase: F5544_42160.
- 5-Oxoproline => L-Glutamate. ATP + 5-Oxoproline + 2 H2O <=> ADP + Orthophosphate + L-Glutamate (R00251, EC 3.5.2.9). Catalysed by 5-oxoprolinase (ATP-hydrolysing) subunit A: pxpA (F5544_45280).
- Glutathione => Glutathione disulfide. Hydrogen peroxide + 2 Glutathione <=> Glutathione disulfide + 2 H2O (R00274, EC 1.11.1.9). Catalysed by glutathione peroxidase: F5544_37910.
- Glutathione => Cys-Gly + L-Glutamate. Glutathione + H2O <=> Cys-Gly + L-Glutamate (R00494, EC 3.4.19.13). Catalysed by gamma-glutamyltranspeptidase / glutathione hydrolase: ggt (F5544_27750), F5544_33315.
- Cys-Gly => Glycine + L-Cysteine. Cys-Gly + H2O <=> L-Cysteine + Glycine (R00899, EC 3.4.11.1, 3.4.11.2). Catalysed by leucyl aminopeptidase: F5544_14870; aminopeptidase N: pepN (F5544_11230), pepN (F5544_21490).
- Glutathione + L-Amino acid => (5-L-Glutamyl)-L-amino acid + Cys-Gly. Glutathione + L-Amino acid <=> Cys-Gly + (5-L-Glutamyl)-L-amino acid (R01262, EC 2.3.2.2). Catalysed by gamma-glutamyltranspeptidase / glutathione hydrolase: ggt, F5544_33315.
- R-S-Glutathione => R-S-Cysteinylglycine + L-Glutamate. R-S-Glutathione + H2O <=> R-S-Cysteinylglycine + L-Glutamate (R03916, EC 2.3.2.2). Catalysed by gamma-glutamyltranspeptidase / glutathione hydrolase: ggt, F5544_33315.
- R-S-Cysteinylglycine => S-Substituted L-cysteine + Glycine. R-S-Cysteinylglycine + H2O <=> S-Substituted L-cysteine + Glycine (R04951, EC 3.4.11.1, 3.4.11.2). Catalysed by leucyl aminopeptidase: F5544_14870; aminopeptidase N: pepN.
- NADP+ => NADPH. Isocitrate + NADP+ <=> 2-Oxoglutarate + CO2 + NADPH + H+ (R00267, EC 1.1.1.42). Catalysed by isocitrate dehydrogenase: F5544_06130.
- NADP+ => NADPH. 6-Phospho-D-gluconate + NADP+ <=> D-Ribulose 5-phosphate + CO2 + NADPH + H+ (R01528, EC 1.1.1.44). Catalysed by 6-phosphogluconate dehydrogenase: gnd (F5544_44030).
- NADP+ => NADPH. beta-D-Glucose 6-phosphate + NADP+ <=> D-Glucono-1,5-lactone 6-phosphate + NADPH + H+ (R02736, EC 1.1.1.363, 1.1.1.49). Catalysed by glucose-6-phosphate 1-dehydrogenase: F5544_27595.
- L-Ornithine => Putrescine. L-Ornithine <=> Putrescine + CO2 (R00670, EC 4.1.1.17). Catalysed by ornithine decarboxylase: F5544_29710, F5544_30620.
- Putrescine => Spermidine. S-Adenosylmethioninamine + Putrescine <=> 5'-Methylthioadenosine + Spermidine (R01920, EC 2.5.1.16). Catalysed by spermidine synthase: speD (F5544_29715).
- Cadaverine => Aminopropylcadaverine. S-Adenosylmethioninamine + Cadaverine <=> 5'-Methylthioadenosine + Aminopropylcadaverine (R08359, EC 2.5.1.16). Catalysed by spermidine synthase: speD.
